# Protein translocation > nucleus > nucleocytoplasmic transport > nuclear pore complex (NPC) > central subcomplex > nucleoporin (NUP98)

Organism: Physcomitrium patens
Source: MapMan bin assignment (PLAZA 5.0)

Genes assigned to this bin (3):
- LOC112278008 (nuclear pore complex protein NUP96)
- LOC112280021 (nuclear pore complex protein NUP98A)
- Pp3c26_7680

Identifier: 23.5.1.1.6.1
Parent bin: Protein translocation > nucleus > nucleocytoplasmic transport > nuclear pore complex (NPC) > central subcomplex
